One subsystem of 1914243.6 (emmamglass/ProbioticsAndWomensHealth), a genome-scale metabolic model of Citrobacter europaeus: 10 reactions and 21 genes.
The model file names no subsystems; reactions are grouped by the subsystem or pathway that their identifiers have in BiGG, VMH, KEGG or MetaCyc, so a group may be only a fragment of its pathway.
Gene identifiers with a prefix, such as rxy:Rxyl_0854, appear to be sequence matches in KEGG and can belong to other species.

reaction | equation | compartment | EC | gene rule | PMID
Phosphatidylglycerol:Membrane-Derived-Oligosaccharide-D-Glucose Glycerophosphotransferase | Diglucosyl-diacylglycerol + Phosphatidylglycerol ⇌ Glycerophosphoglycoglycerolipid + 1,2-Diacyl-sn-glycerol | cytosol | 2.7.8.20 | rxy:Rxyl_0854 or emar:D1013_12115 | -
ATP:1,2-diacylglycerol 3-phosphotransferase | 1,2-Diacyl-sn-glycerol + ATP ⇌ 1,2-diacyl-sn-glycerol 3-phosphate + ADP + H+ | cytosol | 2.7.1.107 | rbs:RHODOSMS8_01807 or cfd:CFNIH1_07880 or pcar:PC2016_3420 or pswu:SY83_02380 | -
UDPglucose:1,2-diacylglycerol 3-D-glucosyltransferase | UDP-glucose + 1,2-Diacyl-sn-glycerol ⇌ Glcbeta1->3acyl2Gro + UDP | cytosol | 2.4.1.157, 2.4.1.336 | cyp:PCC8801_0599 or noe:CLI64_05275 | -
propane-1,3-diol:NAD+ 1-oxidoreductase | 1,3-Propanediol + NAD ⇌ NADH + H+ + 3-Hydroxypropanal | cytosol | 1.1.1.202 | cbra:A6J81_20550 | -
Monoacylglycerol Acylhydrolase | Glyceride + H2O ⇌ Carboxylic acid + H+ + Glycerol | cytosol | 3.1.1.23, 3.1.1.79 | lmay:DPV73_17660 or tra:Trad_1870 | -
Glycerol:Nad+ 2-Oxidoreductase | Glycerol + NAD ⇌ Glycerone + NADH + H+ | cytosol | 1.1.1.6 | cbra:A6J81_20530 or syne:Syn6312_2243 or cbra:A6J81_15950 | -
ATP:glycerone phosphotransferase | ATP + Glycerone ⇌ ADP + H+ + Glycerone-phosphate | cytosol | 2.7.1.29 | cbra:A6J81_20520 | -
ATP:glycerol 3-phosphotransferase | ATP + Glycerol ⇌ ADP + H+ + Glycerol-3-phosphate | cytosol | 2.7.1.30 | cbra:A6J81_16100 or cbra:A6J81_10200 | -
Glycerol Hydro-Lyase (3-Hydroxypropanal-Forming) | Glycerol → 3-Hydroxypropanal + H2O | cytosol | 4.2.1.30 | cbra:A6J81_20560 or cbra:A6J81_20570 or cbra:A6J81_20565 | -
Digalactosyl-diacylglycerol galactohydrolase | 2,3-Di-O-acyl-1-O-(6-O-alpha-D-galactosyl-beta-D-galactosyl)-D- glycerol + H2O ⇌ MGDG + alpha-D-Galactose | cytosol | 3.2.1.22 | cbra:A6J81_14925 | -

Subsystem: Glycerolipid metabolism